L-arabinose degradation via L-ribulose in Leptolinea tardivitalis

Class: Carbohydrate degradation. Proteins placed by automatic annotation (unreviewed entries).

Sub-pathway: D-xylulose 5-phosphate from L-arabinose (bacterial route)
Step 1 of 3: L-arabinose isomerase (EC 5.3.1.4). Genes: araA (ADM99_01870, A0A0P6XFM9)
  beta-L-arabinopyranose = L-ribulose [RHEA:14821]
Step 2 of 3: ribulokinase (EC 2.7.1.16). Genes: araB (ADM99_01880, A0A0N8GM12)
  D-ribulose + ATP = D-ribulose 5-phosphate + ADP + H(+) [RHEA:17601]
  L-ribulose + ATP = L-ribulose 5-phosphate + ADP + H(+) [RHEA:22072]
